TRNA-queuosine biosynthesis in Caulobacter radicis

Class: tRNA modification. Proteins placed by automatic annotation (unreviewed entries).

Member: preQ1 synthase (EC 1.7.1.13). Genes: queF (DDF65_06450, A0A2T9K4H5)
  7-aminomethyl-7-carbaguanine + 2 NADP(+) = 7-cyano-7-carbaguanine + 2 NADPH + 3 H(+) [RHEA:13409]
Member: tRNA-guanosine(34) preQ1 transglycosylase (EC 2.4.2.29). Genes: tgt (DDF65_11765, A0A2T9JFJ9)
  7-aminomethyl-7-carbaguanine + guanosine(34) in tRNA = 7-aminomethyl-7-carbaguanosine(34) in tRNA + guanine [RHEA:24104]
Member: S-adenosylmethionine:tRNA ribosyltransferase-isomerase (EC 2.4.99.17). Genes: queA (DDF65_11770, A0A2T9JFK5)
  7-aminomethyl-7-carbaguanosine(34) in tRNA + S-adenosyl-L-methionine = epoxyqueuosine(34) in tRNA + adenine + L-methionine + 2 H(+) [RHEA:32155]
Member: epoxyqueuosine reductase (EC 1.17.99.6). Genes: queG (DDF65_20780, A0A2T9J1T5)
  epoxyqueuosine(34) in tRNA + AH2 = queuosine(34) in tRNA + A + H2O [RHEA:32159]
